Organism: Cryobacterium tagatosivorans. Proteins placed by automatic annotation (unreviewed entries).

Sub-pathway: D-fructose 6-phosphate from D-ribulose 5-phosphate and formaldehyde
Step 1 of 2: 3-hexulose-6-phosphate synthase (EC 4.1.2.43). Genes: hxlA (E3O23_14955, A0A4R8UAZ5)
  D-ribulose 5-phosphate + formaldehyde = D-arabino-hex-3-ulose 6-phosphate [RHEA:25201]

Pathway: formaldehyde assimilation via RuMP pathway (one-carbon metabolism) in Cryobacterium tagatosivorans.
